MapMan bin: Protein modification > phosphorylation > TKL protein kinase superfamily > protein kinase (LRR-IX)
Species: Anthoceros agrestis
Database: MapMan bin assignment (PLAZA 5.0)
Identifier: 18.4.1.9
Parent bin: Protein modification > phosphorylation > TKL protein kinase superfamily

Genes assigned to this bin (2):
- AagrBONN_evm.TU.Sc2ySwM_228.5486
- AagrBONN_evm.TU.Sc2ySwM_344.924
